EMBL GEMs Bacillus alcalophilus ATCC 27647 CGMCC 1 3604 AV1934: Glycine, serine, alanine, and threonine metabolism
Organism: Bacillus alcalophilus ATCC 27647 CGMCC 1 3604 AV1934
3 reactions and 2 genes.
The model file names no subsystems; reactions are grouped by the subsystem or pathway that their identifiers have in BiGG, VMH, KEGG or MetaCyc, so a group may be only a fragment of its pathway.

reaction | equation | compartment | EC | gene rule | PMID
HSDx | L-Homoserine + NAD+ <=> L-Aspartate 4-semialdehyde + H+ + NADH | cytosol | 1.1.1.3 | WP_003324364.1 | -
L-allo-Threonine Aldolase | L-Allo-threonine => Acetaldehyde + Glycine | cytosol | 4.1.2.5 | WP_003323001.1 | -
Threonine aldolase | L-Threonine => Acetaldehyde + Glycine | cytosol | 4.1.2.5 | WP_003323001.1 | -